Organism: Solanum lycopersicum
Source: MapMan bin assignment (MapMan store resource 539)

Subgroup 1 (2):
Solyc07g032220, LOC101252788

Subgroup 2 (1):
LOC101257235

Subgroup 3 (11):
LOC101249694, LOC101253106, LOC101254161, LOC101262079, Solyc02g065090, Solyc03g044710, Solyc04g079210, Solyc04g079240, Solyc04g079250, Solyc04g079260, Solyc08g006850

Subgroup 4 (4):
- LOC101254204 (patatin-like protein 6)
- LOC101268154 (patatin-like protein 3)
- LOC101257105 (probable inactive patatin-like protein 9)
- LOC101245708 (patatin-like protein 3)

MapMan bin: Lipid metabolism > glycerolipid metabolism > glycerolipid degradation > phospholipase activities > phospholipase A2 activities
Identifier: 5.2.10.2.2
Parent bin: Lipid metabolism > glycerolipid metabolism > glycerolipid degradation > phospholipase activities
Child terms with annotated genes: Lipid metabolism > glycerolipid metabolism > glycerolipid degradation > phospholipase activities > phospholipase A2 activities > phospholipase A2 (sPLA2) (2); Lipid metabolism > glycerolipid metabolism > glycerolipid degradation > phospholipase activities > phospholipase A2 activities > phospholipase A2 (pPLA2-I) (1); Lipid metabolism > glycerolipid metabolism > glycerolipid degradation > phospholipase activities > phospholipase A2 activities > phospholipase A2 (pPLA2-II) (11); Lipid metabolism > glycerolipid metabolism > glycerolipid degradation > phospholipase activities > phospholipase A2 activities > phospholipase A2 (pPLA2-III) (4)
